Target: Prpf31
Organism: Rattus norvegicus (translated from human by orthology)
Identifier: D3ZI68

Regulation collected from pathway and interaction resources:
- Phosphorylation at Thr455 by Cdk2 [HPRD, PhosphoSite, phosphoELM]